Heme synthesis in Clostridioides difficile ERR2221219
Subsystem of AGORA2 Clostridioides difficile ERR2221219, a genome-scale metabolic model of Clostridioides difficile ERR2221219, version 2.01. It holds 7 reactions and 5 genes.

- Fe2+ + Protoporphyrin → 2 H+ + Protoheme in the cytosol. Ferrochelatase, Cytosol, no gene assigned.
- L-Glutamate 1-semialdehyde ⇌ 5-Amino-4-oxopentanoate in the cytosol. glutamate-1-semialdehyde aminotransferase (EC 5.4.3.8), encoded by ERR2221219.contigs.RAST.CDS.2071.
- 2 5-Amino-4-oxopentanoate → 2 H2O + H+ + Porphobilinogen in the cytosol. Porphobilinogen Synthase (EC 4.2.1.24), encoded by ERR2221219.contigs.RAST.CDS.2070.
- H2O + 4 Porphobilinogen → Hydroxymethylbilane + 4 Ammonium in the cytosol. Hydroxymethylbilane Synthase (EC 2.5.1.61, 4.3.1.8), encoded by ERR2221219.contigs.RAST.CDS.2068.
- Hydroxymethylbilane → H2O + Uroporphyrinogen III in the cytosol. Uroporphyrinogen-Iii Synthase (EC 4.2.1.75), encoded by ERR2221219.contigs.RAST.CDS.2069.
- 4 H+ + Uroporphyrinogen III → 4 CO2 + Coproporphyrinogen III in the cytosol. Uroporphyrinogen Decarboxylase (Uroporphyrinogen Iii) (EC 4.1.1.37), no gene assigned.
- Coproporphyrinogen III + 2 H+ + O2 → 2 CO2 + 2 H2O + Protoporphyrinogen IX in the cytosol. Coproporphyrinogen Oxidase (O2 Required) (EC 1.3.3.3), encoded by ERR2221219.contigs.RAST.CDS.3487.